EMBL GEMs Agrococcus carbonis DSM 22965: Transport, Outer Membrane Porin
Organism: Agrococcus carbonis DSM 22965
29 reactions and 1 gene.
The model file names no subsystems; reactions are grouped by the subsystem or pathway that their identifiers have in BiGG, VMH, KEGG or MetaCyc, so a group may be only a fragment of its pathway.

1. 4-aminobutyrate transport via diffusion (extracellular to periplasm)
   4-Aminobutanoate [extracellular space] ⇌ 4-Aminobutanoate [periplasm]

2. Acetoacetate transport via diffusion (extracellular to periplasm)
   Acetoacetate [extracellular space] ⇌ Acetoacetate [periplasm]

3. Butyrate transport via diffusion (extracellular to periplasm)
   Butyrate (n-C4:0) [extracellular space] ⇌ Butyrate (n-C4:0) [periplasm]

4. Cadmium (Cd+2) transport via diffusion (extracellular to periplasm)
   Cadmium [extracellular space] ⇌ Cadmium [periplasm]

5. Choline transport via diffusion (extracellular to periplasm)
   Choline [extracellular space] ⇌ Choline [periplasm]

6. Citrate transport via diffusion (extracellular to periplasm)
   Citrate [extracellular space] ⇌ Citrate [periplasm]

7. Cobalt (Co+2) transport via diffusion (extracellular to periplasm)
   Co2+ [extracellular space] ⇌ Co2+ [periplasm]

8. L-carnitine transport via diffusion (extracellular to periplasm)
   L-Carnitine [extracellular space] ⇌ L-Carnitine [periplasm]

9. L-cysteine transport via diffusion (extracellular to periplasm)
   L-Cysteine [extracellular space] ⇌ L-Cysteine [periplasm]

10. D-arabinose transport via diffusion (extracellular to periplasm)
   D Arabinose [extracellular space] ⇌ D Arabinose [periplasm]
   Genes: WP_092666567.1

11. D-galactarte transport via diffusion (extracellular to periplasm)
   D-Galactarate [extracellular space] ⇌ D-Galactarate [periplasm]

12. D-glucarate transport via diffusion (extracellular to periplasm)
   D-Glucarate [extracellular space] ⇌ D-Glucarate [periplasm]

13. Glucose transport via diffusion (extracellular to periplasm)
   D-Glucose [extracellular space] ⇌ D-Glucose [periplasm]

14. Glycine betaine transport via diffusion (extracellular to periplasm)
   Glycine betaine [extracellular space] ⇌ Glycine betaine [periplasm]

15. H2O transport via diffusion (extracellular to periplasm)
   H2O [extracellular space] ⇌ H2O [periplasm]
   Genes: none (spontaneous)

16. Hexanoate transport via diffusion (extracellular to periplasm)
   Hexanoate (n-C6:0) [extracellular space] ⇌ Hexanoate (n-C6:0) [periplasm]

17. Citrate transport via diffusion extracellular to periplasm
   Isocitrate [extracellular space] ⇌ Isocitrate [periplasm]

18. L-leucine transport via diffusion (extracellular to periplasm)
   L-Leucine [extracellular space] ⇌ L-Leucine [periplasm]

19. L-lysine transport via diffusion (extracellular to periplasm)
   L-Lysine [extracellular space] ⇌ L-Lysine [periplasm]

20. Ammonia transport via diffusion (extracellular to periplasm)
   Ammonium [extracellular space] ⇌ Ammonium [periplasm]
   Genes: none (spontaneous)

21. NMN transport via diffusion (extracellular to periplasm)
   NMN [extracellular space] ⇌ NMN [periplasm]

22. Phenethylacetaldehyde transport via diffusion (extracellular to periplasm)
   Phenylacetaldehyde [extracellular space] ⇌ Phenylacetaldehyde [periplasm]

23. Phosphate transport via diffusion (extracellular to periplasm)
   Phosphate [extracellular space] ⇌ Phosphate [periplasm]

24. Propanal transport via diffusion (extracellular to periplasm)
   Propanal [extracellular space] ⇌ Propanal [periplasm]

25. Ribose transport via diffusion (extracellular to periplasm)
   D-Ribose [extracellular space] ⇌ D-Ribose [periplasm]

26. L-serine transport via diffusion (extracellular to periplasm)
   L-Serine [extracellular space] ⇌ L-Serine [periplasm]

27. Shikimate transport via diffusion (extracellular to periplasm)
   Shikimate [extracellular space] ⇌ Shikimate [periplasm]

28. UMP transport via diffusion (extracellular to periplasm)
   UMP [extracellular space] ⇌ UMP [periplasm]

29. Uracil transport via diffusion (extracellular to periplasm)
   Uracil [extracellular space] ⇌ Uracil [periplasm]